XMP biosynthesis via de novo pathway in Streptomyces niveus

Class: Purine metabolism. Proteins placed by automatic annotation (unreviewed entries).

Sub-pathway: XMP from IMP
Step 1 of 1: IMP dehydrogenase (EC 1.1.1.205). Genes: guaB (BBN63_12565, A0A1U9QRQ1)
  IMP + NAD(+) + H2O = XMP + NADH + H(+) [RHEA:11708]
